Cell division > DNA replication > organelle machinery > RNA primer removal > plastidial RNA exonuclease  *(OEX2)
Solanum tuberosum, MapMan bin assignment (Mercator4 v7, UniTato)

Identifier: 12.1.6.6.1
Parent bin: Cell division > DNA replication > organelle machinery > RNA primer removal

Genes assigned to this bin (1):
- Soltu.DM.11G010010
